Organism: Bacteroides fragilis NCTC 9343. Proteins placed by automatic annotation (unreviewed entries).

Sub-pathway: L-homoserine from L-aspartate
Step 1 of 3: aspartate kinase (EC 2.7.2.4). Genes: BF9343_2799 (Q5LBE0)
  L-aspartate + ATP = 4-phospho-L-aspartate + ADP [RHEA:23776]
Step 1 of 3: aspartate kinase (EC 2.7.2.4); homoserine dehydrogenase (EC 1.1.1.3). Genes: thrA (BF9343_0533, Q5LHR8)
  L-aspartate + ATP = 4-phospho-L-aspartate + ADP [RHEA:23776]
  L-homoserine + NAD(+) = L-aspartate 4-semialdehyde + NADH + H(+) [RHEA:15757]
  L-homoserine + NADP(+) = L-aspartate 4-semialdehyde + NADPH + H(+) [RHEA:15761]
Step 2 of 3: aspartate-semialdehyde dehydrogenase (EC 1.2.1.11). Genes: asd (BF9343_0373, A0A380YTR8)
  L-aspartate 4-semialdehyde + phosphate + NADP(+) = 4-phospho-L-aspartate + NADPH + H(+) [RHEA:24284]

Sub-pathway: L-methionine from L-homocysteine (MetH route)
Step 1 of 1: methionine synthase (EC 2.1.1.13). Genes: metH (BF9343_2953, Q5LAY8)
  (6S)-5-methyl-5,6,7,8-tetrahydrofolate + L-homocysteine = (6S)-5,6,7,8-tetrahydrofolate + L-methionine [RHEA:11172]

Pathway: L-methionine biosynthesis via de novo pathway (amino-acid biosynthesis) in Bacteroides fragilis NCTC 9343.
